Organism: Vanilla planifolia
Source: MapMan bin assignment (PLAZA 5.0)

Genes assigned to this bin (1):
- HPP92_008938

MapMan bin: RNA processing > organelle machinery > ribonuclease activities > exo-/endoribonuclease (RNase J)
Identifier: 16.11.1.4
Parent bin: RNA processing > organelle machinery > ribonuclease activities
